KBase model GCF_000196895.1: Porphyrin and chlorophyll metabolism
Organism: Halalkalicoccus jeotgali B3
25 reactions and 15 genes.
The model file names no subsystems; reactions are grouped by the subsystem or pathway that their identifiers have in BiGG, VMH, KEGG or MetaCyc, so a group may be only a fragment of its pathway.

1. ATP:cob(I)yrinic acid-a,c-diamide Cobeta-adenosyltransferase (rxn03535_c0), EC 2.5.1.17
   ATP + H+ + Cob(I)yrinate diamide <-> Triphosphate + Adenosyl cobyrinate diamide  (cytosol)
   Genes: HACJB3_RS12390

2. ATP:cobinamide Cobeta-adenosyltransferase (rxn05029_c0), EC 2.5.1.17
   ATP + H+ + Cobinamide <-> Triphosphate + Adenosyl cobinamide  (cytosol)
   Genes: HACJB3_RS12390

3. adenosylcobinamide amidohydrolase (rxn03541_c0), EC 3.5.1.90
   1-Aminopropan-2-ol + Adenosylcobyric acid <-> H2O + Adenosyl cobinamide  (cytosol)
   Genes: HACJB3_RS12385

4. adenosylcobyric acid:(R)-1-aminopropan-2-ol ligase (ADP-forming) (rxn05054_c0), EC 6.3.1.10
   ATP + 1-Aminopropan-2-ol + Adenosylcobyric acid <-> ADP + Phosphate + H+ + Adenosyl cobinamide  (cytosol)
   Genes: cbiB [HACJB3_RS12365]

5. Adenosyl cobinamide kinase (rxn03536_c0), EC 2.7.1.156
   ATP + Adenosyl cobinamide -> ADP + H+ + Adenosyl cobinamide phosphate  (cytosol)

6. adenosylcobyric acid:(R)-1-aminopropan-2-yl phosphate ligase (rxn04384_c0), EC 6.3.1.10
   ATP + (R)-1-Aminopropan-2-yl phosphate + Adenosylcobyric acid <-> ADP + Phosphate + H+ + Adenosyl cobinamide phosphate  (cytosol)
   Genes: cbiB [HACJB3_RS12365]

7. Adenosyl cobinamide phosphate guanyltransferase (rxn03537_c0), EC 2.7.7.62
   GTP + Adenosyl cobinamide phosphate -> PPi + H+ + Adenosylcobinamide-GDP  (cytosol)

8. Adenosylcobalamin 5'-phosphate synthase (rxn03538_c0), EC 2.7.8.26
   alpha-Ribazole + Adenosylcobinamide-GDP -> H+ + GMP + Calomide  (cytosol)

9. adenosylcobyric acid synthase (glutamine-hydrolysing) (rxn03540_c0), EC 6.3.5.10
   4 H2O + 4 ATP + 4 L-Glutamine + Adenosyl cobyrinate diamide <-> 4 ADP + 4 Phosphate + 4 L-Glutamate + 4 H+ + Adenosylcobyric acid  (cytosol)
   Genes: HACJB3_RS12395

10. L-Glutamate:tRNA(Glu) ligase (AMP-forming) (rxn06937_c0), EC 6.1.1.17, 6.1.1.24
   ATP + L-Glutamate + tRNA-Glu -> PPi + AMP + H+ + L-Glutamyl-tRNA-Glu  (cytosol)
   Genes: HACJB3_RS08365

11. L-glutamate-semialdehyde: NADP+ oxidoreductase(L-glutamyl-tRNA(Glu)-forming) (rxn06591_c0), EC 1.2.1.70
   NADPH + H+ + L-Glutamyl-tRNA-Glu <-> NADP + L-Glutamate1-semialdehyde + tRNA-Glu  (cytosol)
   Genes: hemA [HACJB3_RS05875]

12. (S)-4-Amino-5-oxopentanoate 4,5-aminomutase (rxn01629_c0), EC 5.4.3.8
   5-Aminolevulinate <-> L-Glutamate1-semialdehyde  (cytosol)
   Genes: HACJB3_RS00510 and HACJB3_RS08460

13. 5-aminolevulinate hydro-lyase (adding 5-aminolevulinate and cyclizing; porphobilinogen-forming) (rxn00029_c0), EC 4.2.1.24
   2 5-Aminolevulinate -> 2 H2O + H+ + Porphobilinogen  (cytosol)
   Genes: hemB [HACJB3_RS00480]

14. porphobilinogen:(4-[2-carboxyethyl]-3-[carboxymethyl]pyrrol-2-yl)methyltransferase (hydrolysing) (rxn00060_c0), EC 2.5.1.61, 4.3.1.8
   H2O + 4 Porphobilinogen -> 4 NH3 + Hydroxymethylbilane  (cytosol)
   Genes: hemC [HACJB3_RS00540]

15. Hydroxymethylbilane hydro-lyase(cyclizing) (rxn02264_c0), EC 4.2.1.75
   Hydroxymethylbilane <-> H2O + UroporphyrinogenIII  (cytosol)
   Genes: HACJB3_RS00550

16. Uroporphyrinogen-III carboxy-lyase (rxn02288_c0), EC 4.1.1.37
   4 H+ + UroporphyrinogenIII -> 4 CO2 + CoproporphyrinogenIII  (cytosol)

17. L-threonine-O-3-phosphate carboxy-lyase (rxn04385_c0), EC 4.1.1.81
   H+ + L-Threonine phosphate -> CO2 + (R)-1-Aminopropan-2-yl phosphate  (cytosol)
   Genes: HACJB3_RS12380

18. Fe(II):oxygen oxidoreductase (rxn00056_c0), EC 1.16.3.1
   O2 + 4 H+ + 4 Fe2+ <-> 2 H2O + 4 fe3  (cytosol)
   Genes: dpsA [HACJB3_RS09260]

19. Nicotinate-nucleotide:dimethylbenzimidazole phospho-D-ribosyltransferase (rxn02897_c0), EC 2.4.2.21
   Nicotinate ribonucleotide + Dimethylbenzimidazole <-> H+ + Niacin + alpha-Ribazole 5'-phosphate  (cytosol)
   Genes: HACJB3_RS00820

20. alpha-ribazole 5-phosphate phosphatase (rxn03150_c0), EC 3.1.3.73
   H2O + alpha-Ribazole 5'-phosphate -> Phosphate + alpha-Ribazole  (cytosol)

21. S-Adenosyl-L-methionine:uroporphyrin-III C-methyltransferase (rxn02774_c0), EC 1.3.1.76
   NAD + Precorrin 2 -> NADH + 2 H+ + Sirohydrochlorin  (cytosol)

22. S-Adenosyl-L-methionine:uroporphyrin-III C-methyltransferase (rxn02056_c0), EC 4.99.1.4
   Sirohydrochlorin + Fe2+ -> 2 H+ + Siroheme  (cytosol)

23. Protoporphyrinogen-IX:oxygen oxidoreductase (rxn02304_c0), EC 1.3.3.4
   3 O2 + 2 ProtoporphyrinogenIX -> 6 H2O + 2 Protoporphyrin  (cytosol)

24. protoheme ferro-lyase (protoporphyrin-forming) (rxn00224_c0), EC 4.99.1.1
   Protoporphyrin + Fe2+ -> Heme + 2 H+  (cytosol)

25. protoheme IX farnesyltransferase (rxn08707_c0), EC 2.5.1.-
   H2O + Heme + Farnesyldiphosphate <-> PPi + H+ + hemeO  (cytosol)
   Genes: HACJB3_RS11200

Genes: cbiB, hemC, HACJB3_RS00550, HACJB3_RS12390, HACJB3_RS08365, hemB, HACJB3_RS12380, HACJB3_RS00510, HACJB3_RS08460, HACJB3_RS12395, HACJB3_RS11200, HACJB3_RS12385, dpsA, HACJB3_RS00820, hemA